Adenosylcobalamin biosynthesis in Gracilibacillus kekensis

Class: Cofactor biosynthesis. Proteins placed by automatic annotation (unreviewed entries).

Sub-pathway: adenosylcobalamin from cob(II)yrinate a,c-diamide
Step 2 of 7: corrinoid adenosyltransferase (EC 2.5.1.17). Genes: SAMN05216179_3089 (A0A1M7QD66)
  2 cob(II)alamin + reduced [electron-transfer flavoprotein] + 2 ATP = 2 adenosylcob(III)alamin + 2 triphosphate + oxidized [electron-transfer flavoprotein] + 3 H(+) [RHEA:28671]
  2 cob(II)yrinate a,c diamide + reduced [electron-transfer flavoprotein] + 2 ATP = 2 adenosylcob(III)yrinate a,c-diamide + 2 triphosphate + oxidized [electron-transfer flavoprotein] + 3 H(+) [RHEA:11528]
